One subsystem of Gut microbiome atlas model msp_0496, a genome-scale metabolic model of unclassified Lachnospiraceae (metagenomic species pangenome msp_0496): 5 reactions.
The model file names no subsystems; reactions are grouped by the subsystem or pathway that their identifiers have in BiGG, VMH, KEGG or MetaCyc, so a group may be only a fragment of its pathway.

- CTP + KDO → PPi + CMP-KDO in the cytosol. CTP:3-deoxy-D-manno-octulosonate cytidylyltransferase (EC 2.7.7.38), no gene assigned.
- H2O + UDP-2,3-bis(3-hydroxytetradecanoyl)glucosamine → UMP + Lipid X in the cytosol. UDP-2,3-bis(3-hydroxytetradecanoyl)glucosamine diphosphatase (EC 3.6.1.-), no gene assigned.
- UDP-2,3-bis(3-hydroxytetradecanoyl)glucosamine + Lipid X ⇌ UDP + Lipid A disaccharide in the cytosol. UDP-2,3-bis(3-hydroxytetradecanoyl)-beta-D-glucosamine:2,3-bis-(3- (EC 2.4.1.182), no gene assigned.
- Sedoheptulose7-phosphate ⇌ D-Glycero-D-manno-heptose7-phosphate in the cytosol. sedoheptulose 7-phosphate isomerase (EC 5.-.-.-), no gene assigned.
- UDP-N-acetylglucosamine + HMA → UDP-3-O-(beta-hydroxymyristoyl)-N-acetylglucosamine + ACP in the cytosol. (R)-3-Hydroxytetradecanoly-[acyl-carrier-protein]:UDP-N-acetyl- (EC 2.3.1.129), no gene assigned.

Subsystem: Lipopolysaccharide biosynthesis